Methylglyoxal degradation in Vibrio ezurae NBRC 102218

Class: Secondary metabolite metabolism. Proteins placed by automatic annotation (unreviewed entries).

Sub-pathway: (R)-lactate from methylglyoxal
Step 1 of 2: lactoylglutathione lyase (EC 4.4.1.5). Genes: gloA (VEZ01S_53_00240, U3CJ93)
  (R)-S-lactoylglutathione = methylglyoxal + glutathione [RHEA:19069]
Step 2 of 2: hydroxyacylglutathione hydrolase (EC 3.1.2.6). Genes: gloB (VEZ01S_01_00980, U3CAH4)
  an S-(2-hydroxyacyl)glutathione + H2O = a 2-hydroxy carboxylate + glutathione + H(+) [RHEA:21864]
